Hexose metabolism in Trypanosoma conorhini

Class: Carbohydrate metabolism. Proteins placed by automatic annotation (unreviewed entries).

Member: aldose 1-epimerase (EC 5.1.3.3). Genes: Tco025E_07483 (A0A3R7KHY4)
  alpha-D-glucose = beta-D-glucose [RHEA:10264]
